Proline biosynthesis in Devosia A16

Genome GCF_001402915.1 (Alphaproteobacteria); 4 of 4 orthologous groups present.

- ProB, Glutamate 5-kinase (COG0263; EC 2.7.2.11): APS40_RS09155 (WP_055046754.1, 378 aa)
- ProA, Gamma-glutamyl phosphate reductase (COG0014; EC 1.2.1.41): APS40_RS09160 (WP_055046755.1, 427 aa)
- ProC, Pyrroline-5-carboxylate reductase (COG0345; EC 1.5.1.2): APS40_RS01545 (WP_082434124.1, 271 aa)
- OCDMu, Ornithine cyclodeaminase (COG2423; EC 4.3.1.12): APS40_RS07835 (WP_055046509.1, 315 aa)
